Organism: Lotus japonicus
Source: MapMan bin assignment (PLAZA 5.0)

Genes assigned to this bin (1):
- Lj3g0009901

MapMan bin: Lipid metabolism > lipid degradation > phospholipase activities > phospholipase A1 activities > phospholipase A1 (PA-PLA1)
Identifier: 5.7.2.1.2
Parent bin: Lipid metabolism > lipid degradation > phospholipase activities > phospholipase A1 activities
